Organism: Litoreibacter halocynthiae. Proteins placed by automatic annotation (unreviewed entries).

Member: D-alanine--D-alanine ligase (EC 6.3.2.4). Genes: ddl (BDE40_0496, A0A4R7LQJ8)
  2 D-alanine + ATP = D-alanyl-D-alanine + ADP + phosphate + H(+) [RHEA:11224]
Member: UDP-N-acetylmuramate dehydrogenase (EC 1.3.1.98). Genes: murB (BDE40_0495, A0A4V3EWK2)
  UDP-N-acetyl-alpha-D-muramate + NADP(+) = UDP-N-acetyl-3-O-(1-carboxyvinyl)-alpha-D-glucosamine + NADPH + H(+) [RHEA:12248]
Member: glutamate racemase (EC 5.1.1.3). Genes: murI (BDE40_1041, A0A4R7LPP0)
  L-glutamate = D-glutamate [RHEA:12813]
Member: UDP-N-acetylmuramoyl-L-alanine--D-glutamate ligase (EC 6.3.2.9). Genes: murD (BDE40_0485, A0A4V3EWK3)
  UDP-N-acetyl-alpha-D-muramoyl-L-alanine + D-glutamate + ATP = UDP-N-acetyl-alpha-D-muramoyl-L-alanyl-D-glutamate + ADP + phosphate + H(+) [RHEA:16429]
Member: UDP-N-acetylglucosamine 1-carboxyvinyltransferase (EC 2.5.1.7). Genes: murA (BDE40_0338, A0A4R7LRC8)
  phosphoenolpyruvate + UDP-N-acetyl-alpha-D-glucosamine = UDP-N-acetyl-3-O-(1-carboxyvinyl)-alpha-D-glucosamine + phosphate [RHEA:18681]
Member: UDP-N-acetylmuramate--L-alanine ligase (EC 6.3.2.8). Genes: murC (BDE40_0492, A0A4R7LQY2)
  UDP-N-acetyl-alpha-D-muramate + L-alanine + ATP = UDP-N-acetyl-alpha-D-muramoyl-L-alanine + ADP + phosphate + H(+) [RHEA:23372]
Member: UDP-N-acetylmuramoyl-L-alanyl-D-glutamate--2,6-diaminopimelate ligase (EC 6.3.2.13). Genes: murE (BDE40_0480, A0A4R7LSH8)
  UDP-N-acetyl-alpha-D-muramoyl-L-alanyl-D-glutamate + meso-2,6-diaminopimelate + ATP = UDP-N-acetyl-alpha-D-muramoyl-L-alanyl-gamma-D-glutamyl-meso-2,6-diaminopimelate + ADP + phosphate + H(+) [RHEA:23676]
Member: peptidoglycan glycosyltransferase (EC 2.4.99.28). Genes: BDE40_3383 (A0A4R7LCF5), BDE40_2543 (A0A4R7LDU6), mtgA (BDE40_3397, A0A4R7LFV2), BDE40_0884 (A0A4R7LPB2), mrdB (BDE40_2774, A0A4V3EVR9)
  [GlcNAc-(1->4)-Mur2Ac(oyl-L-Ala-gamma-D-Glu-L-Lys-D-Ala-D-Ala)](n)-di-trans,octa-cis-undecaprenyl diphosphate + beta-D-GlcNAc-(1->4)-Mur2Ac(oyl-L-Ala-gamma-D-Glu-L-Lys-D-Ala-D-Ala)-di-trans,octa-cis-undecaprenyl diphosphate = [GlcNAc-(1->4)-Mur2Ac(oyl-L-Ala-gamma-D-Glu-L-Lys-D-Ala-D-Ala)](n+1)-di-trans,octa-cis-undecaprenyl diphosphate + di-trans,octa-cis-undecaprenyl diphosphate + H(+) [RHEA:23708]
Member: UDP-N-acetylmuramoyl-tripeptide--D-alanyl-D-alanine ligase (EC 6.3.2.10). Genes: murF (BDE40_0481, A0A4R7LRR5)
  D-alanyl-D-alanine + UDP-N-acetyl-alpha-D-muramoyl-L-alanyl-gamma-D-glutamyl-meso-2,6-diaminopimelate + ATP = UDP-N-acetyl-alpha-D-muramoyl-L-alanyl-gamma-D-glutamyl-meso-2,6-diaminopimeloyl-D-alanyl-D-alanine + ADP + phosphate + H(+) [RHEA:28374]
Member: phospho-N-acetylmuramoyl-pentapeptide-transferase (EC 2.7.8.13). Genes: mraY (BDE40_0482, A0A4R7LQX4)
  UDP-N-acetyl-alpha-D-muramoyl-L-alanyl-gamma-D-glutamyl-meso-2,6-diaminopimeloyl-D-alanyl-D-alanine + di-trans,octa-cis-undecaprenyl phosphate = di-trans,octa-cis-undecaprenyl diphospho-N-acetyl-alpha-D-muramoyl-L-alanyl-D-glutamyl-meso-2,6-diaminopimeloyl-D-alanyl-D-alanine + UMP [RHEA:28386]
Member: undecaprenyldiphospho-muramoylpentapeptide beta-N-acetylglucosaminyltransferase (EC 2.4.1.227). Genes: murG (BDE40_0491, A0A4R7LRS5)
  di-trans,octa-cis-undecaprenyl diphospho-N-acetyl-alpha-D-muramoyl-L-alanyl-D-glutamyl-meso-2,6-diaminopimeloyl-D-alanyl-D-alanine + UDP-N-acetyl-alpha-D-glucosamine = di-trans,octa-cis-undecaprenyl diphospho-[N-acetyl-alpha-D-glucosaminyl-(1->4)]-N-acetyl-alpha-D-muramoyl-L-alanyl-D-glutamyl-meso-2,6-diaminopimeloyl-D-alanyl-D-alanine + UDP + H(+) [RHEA:31227]
Other members. Genes: BDE40_3229 (A0A4R7LC04), BDE40_3556 (A0A4R7LC58), BDE40_3393 (A0A4R7LCG5), BDE40_3548 (A0A4R7LEB8), BDE40_3573 (A0A4R7LEL2), BDE40_3196 (A0A4R7LF48), murJ (BDE40_0103, A0A4R7LQS6), BDE40_0727 (A0A4R7LT54), BDE40_1447 (A0A4R7LV47), BDE40_3391 (A0A4V3EVJ1), BDE40_3578 (A0A4V3EWL2), BDE40_0992 (A0A4V3EWN7)

Pathway: peptidoglycan biosynthesis (cell wall biogenesis) in Litoreibacter halocynthiae.
